Organism: Mycobacterium lehmannii. Proteins placed by automatic annotation (unreviewed entries).

Other members. Genes: AU192_18200 (A0A117JJ37), AU192_14040 (A0A117JJF7), AU192_07090 (A0A117JJS4), AU192_07085 (A0A117JJT0), AU192_07285 (A0A124ENX0)

Pathway: mycobactin biosynthesis (siderophore biosynthesis) in Mycobacterium lehmannii.
